Pathway: Tryptophan metabolism - Leptolyngbya boryana
KEGG pathway lbo00380
Organism: Leptolyngbya boryana (Prokaryotes > Bacteria > Cyanobacteriota > Leptolyngbya)
Projected from a reference pathway through KEGG orthologs, so not all of it need apply to this organism.
Class: Metabolism > Amino acid metabolism

## Reactions
* 3-Hydroxyanthranilate => Cinnavalininate. 2 3-Hydroxyanthranilate + 4 Oxygen <=> Cinnavalininate + 2 Superoxide + 2 Hydrogen peroxide + 2 H+ (R02670, EC 1.11.1.21). Catalysed by catalase-peroxidase: LBWT_10500.
* 3-Indoleacetonitrile => Indole-3-acetate. 3-Indoleacetonitrile + 2 H2O <=> Indole-3-acetate + Ammonia (R03093, EC 3.5.5.1). Catalysed by nitrilase: LBWT_30390.
* 3-Indoleacetonitrile => (Indol-3-yl)acetamide. (Indol-3-yl)acetamide <=> 3-Indoleacetonitrile + H2O (R04020, EC 4.2.1.84). Catalysed by nitrile hydratase subunit alpha: LBWT_14000; nitrile hydratase subunit beta: LBWT_14010.
* 2-Oxoadipate => Glutaryl-CoA. 2-Oxoadipate + CoA + NAD+ <=> Glutaryl-CoA + CO2 + NADH + H+ (R01933, EC 1.2.1.-). Catalysed by dihydrolipoyl dehydrogenase: LBWT_30110.

## Other genes on the map
* LBWT_16330: amidase, Asp-tRNAAsn/Glu-tRNAGln amidotransferase
